UMP biosynthesis via de novo pathway in Halorubrum trapanicum

Class: Pyrimidine metabolism. Proteins placed by automatic annotation (unreviewed entries).

Sub-pathway: (S)-dihydroorotate from bicarbonate
Step 1 of 3: carbamoyl-phosphate synthase (glutamine-hydrolyzing) (EC 6.3.5.5); glutaminase (EC 3.5.1.2). Genes: carA (J2744_001195, A0A8J7RV13)
  hydrogencarbonate + L-glutamine + 2 ATP + H2O = carbamoyl phosphate + L-glutamate + 2 ADP + phosphate + 2 H(+) [RHEA:18633]
  L-glutamine + H2O = L-glutamate + NH4(+) [RHEA:15889]
Step 1 of 3: carbamoyl-phosphate synthase (glutamine-hydrolyzing) (EC 6.3.5.5); carbamoyl-phosphate synthase (ammonia) (EC 6.3.4.16). Genes: carB (J2744_000569, A0A8J7RBK0)
  hydrogencarbonate + L-glutamine + 2 ATP + H2O = carbamoyl phosphate + L-glutamate + 2 ADP + phosphate + 2 H(+) [RHEA:18633]
  hydrogencarbonate + NH4(+) + 2 ATP = carbamoyl phosphate + 2 ADP + phosphate + 2 H(+) [RHEA:18029]
Step 2 of 3: aspartate carbamoyltransferase (EC 2.1.3.2). Genes: pyrB (J2744_000116, A0A8J7R5G1)
  carbamoyl phosphate + L-aspartate = N-carbamoyl-L-aspartate + phosphate + H(+) [RHEA:20013]
Step 3 of 3: dihydroorotase (EC 3.5.2.3). Genes: pyrC (J2744_001844, A0A8J7UNW6)
  (S)-dihydroorotate + H2O = N-carbamoyl-L-aspartate + H(+) [RHEA:24296]

Sub-pathway: orotate from (S)-dihydroorotate (quinone route)
Step 1 of 1: dihydroorotate dehydrogenase (quinone) (EC 1.3.5.2). Genes: pyrD (J2744_002681, A0A8J7UQW2)
  (S)-dihydroorotate + a quinone = orotate + a quinol [RHEA:30187]

Sub-pathway: UMP from orotate
Step 1 of 2: orotate phosphoribosyltransferase (EC 2.4.2.10). Genes: pyrE (J2744_001223, A0A8J7R7L6)
  orotidine 5'-phosphate + diphosphate = orotate + 5-phospho-alpha-D-ribose 1-diphosphate [RHEA:10380]
Step 2 of 2: orotidine-5'-phosphate decarboxylase (EC 4.1.1.23). Genes: pyrF (J2744_000641, A0A8J7UP21)
  orotidine 5'-phosphate + H(+) = UMP + CO2 [RHEA:11596]
